N(7)-methylguanine-tRNA biosynthesis in Arenimonas oryziterrae DSM 21050 = YC6267

Class: tRNA modification. Proteins placed by automatic annotation (unreviewed entries).

Member: tRNA (guanine(46)-N(7))-methyltransferase (EC 2.1.1.33). Genes: trmB (N789_09800, A0A091ATQ0)
  guanosine(46) in tRNA + S-adenosyl-L-methionine = N(7)-methylguanosine(46) in tRNA + S-adenosyl-L-homocysteine [RHEA:42708]
